NAD(+) biosynthesis in Micromonospora endophytica

Class: Cofactor biosynthesis. Proteins placed by automatic annotation (unreviewed entries).

Sub-pathway: iminoaspartate from L-aspartate (oxidase route)
Step 1 of 1: L-aspartate oxidase (EC 1.4.3.16). Genes: C1I93_07605 (A0A2W2CZI6)
  L-aspartate + O2 = iminosuccinate + H2O2 [RHEA:25876]

Sub-pathway: nicotinate D-ribonucleotide from nicotinate
Step 1 of 1: nicotinate phosphoribosyltransferase (EC 6.3.4.21). Genes: C1I93_06990 (A0A2W2D088)
  5-phospho-alpha-D-ribose 1-diphosphate + nicotinate + ATP + H2O = nicotinate beta-D-ribonucleotide + ADP + phosphate + diphosphate [RHEA:36163]

Sub-pathway: quinolinate from L-kynurenine
Step 1 of 3: kynurenine 3-monooxygenase (EC 1.14.13.9). Genes: kmo (C1I93_17410, A0A2W2C5J6)
  L-kynurenine + NADPH + O2 + H(+) = 3-hydroxy-L-kynurenine + NADP(+) + H2O [RHEA:20545]
Step 2 of 3: kynureninase (EC 3.7.1.3). Genes: kynU (C1I93_17405, A0A2W2C314)
  L-kynurenine + H2O = anthranilate + L-alanine + H(+) [RHEA:16813]
  3-hydroxy-L-kynurenine + H2O = 3-hydroxyanthranilate + L-alanine + H(+) [RHEA:25143]
Step 3 of 3: 3-hydroxyanthranilate 3,4-dioxygenase (EC 1.13.11.6). Genes: nbaC (C1I93_25430, A0A2W2C5H9)
  3-hydroxyanthranilate + O2 = (2Z,4Z)-2-amino-3-carboxymuconate 6-semialdehyde [RHEA:17953]

Sub-pathway: quinolinate from iminoaspartate
Step 1 of 1: quinolinate synthase (EC 2.5.1.72). Genes: nadA (C1I93_26245, A0A2W2CGZ2)
  iminosuccinate + dihydroxyacetone phosphate = quinolinate + phosphate + 2 H2O + H(+) [RHEA:25888]

Sub-pathway: nicotinate D-ribonucleotide from quinolinate
Step 1 of 1: nicotinate-nucleotide diphosphorylase (carboxylating) (EC 2.4.2.19). Genes: nadC (C1I93_07610, A0A2W2CHE4)
  nicotinate beta-D-ribonucleotide + CO2 + diphosphate = quinolinate + 5-phospho-alpha-D-ribose 1-diphosphate + 2 H(+) [RHEA:12733]

Sub-pathway: deamido-NAD(+) from nicotinate D-ribonucleotide
Step 1 of 1: nicotinate-nucleotide adenylyltransferase (EC 2.7.7.18). Genes: nadD (C1I93_16810, A0A2W2D227)
  nicotinate beta-D-ribonucleotide + ATP + H(+) = deamido-NAD(+) + diphosphate [RHEA:22860]

Sub-pathway: NAD(+) from deamido-NAD(+) (L-Gln route)
Step 1 of 1: NAD(+) synthase (glutamine-hydrolyzing) (EC 6.3.5.1). Genes: nadE (C1I93_03700, A0A2W2CKT3)
  deamido-NAD(+) + L-glutamine + ATP + H2O = L-glutamate + AMP + diphosphate + NAD(+) + H(+) [RHEA:24384]
